# Coenzyme metabolism > biotin biosynthesis > biotin synthase

Organism: Dioscorea dumetorum
Source: MapMan bin assignment (PLAZA 5.0)

Genes assigned to this bin (1):
- DDU469G0199

Identifier: 7.6.3
Parent bin: Coenzyme metabolism > biotin biosynthesis
